Organism: Triticum aestivum
Source: PlantRegMap (part 2 of 3)

Genes with the motif in their promoter, continued:
Traes_3AS_B4D7A1EC4, Traes_3AS_C082CDCFE, Traes_3AS_D38EAB15F, Traes_3AS_E66D2C2E6, Traes_3AS_F94A4EC7E, Traes_3B_081CD15BF, Traes_3B_14CC6DD6D, Traes_3B_1730CF5FB, Traes_3B_1DF60D14E, Traes_3B_29F91AA70, Traes_3B_35C625274, Traes_3B_425484814, Traes_3B_4254848141, Traes_3B_597AD2CBA, Traes_3B_5D637DDD8, Traes_3B_636D755BB, Traes_3B_666EDE83A, Traes_3B_6FA801BBF, Traes_3B_6FBC4039B, Traes_3B_7A106FEA8, Traes_3B_8CFC7422F, Traes_3B_8CFC7422F1, Traes_3B_A4134C5CB, Traes_3B_C186DA355, Traes_3B_D8913A9251,
Traes_3B_DCADC5DB7, Traes_3B_DF8816636, Traes_3B_E0759F664, Traes_3B_FAF29A136, Traes_3DL_0BAE401F0, Traes_3DL_116F5A1FE, Traes_3DL_18A194669, Traes_3DL_19303F94D, Traes_3DL_19B6C9823, Traes_3DL_1EBA52CC3, Traes_3DL_1FC3735D9, Traes_3DL_23437C2CC, Traes_3DL_3B1D4CED7, Traes_3DL_425CF5B70, Traes_3DL_4ED8BF525, Traes_3DL_5177DE724, Traes_3DL_53DC1B688, Traes_3DL_542514A64, Traes_3DL_550A28DCA, Traes_3DL_624F45185, Traes_3DL_6FB626E68, Traes_3DL_705CE4B79, Traes_3DL_714316B91, Traes_3DL_738CD23FD, Traes_3DL_8AF67099D,
Traes_3DL_9DFCC5F37, Traes_3DL_A329FDB5B, Traes_3DL_A71427183, Traes_3DL_AE1EA68FB, Traes_3DL_B0A79401C, Traes_3DL_BA576CBCD, Traes_3DL_BAE1F9741, Traes_3DL_C1D424929, Traes_3DL_C58A4AB9C, Traes_3DL_C8F57899C, Traes_3DL_C9DD9AD0C, Traes_3DL_CB9CA6DF6, Traes_3DL_CBB57F249, Traes_3DL_F40E0A28A, Traes_3DS_45F59D037, Traes_3DS_50A294831, Traes_3DS_5BD30CC90, Traes_3DS_5E7EB0C2F, Traes_3DS_5F928C27D, Traes_3DS_66CEDB905, Traes_3DS_7742D32E5, Traes_3DS_7FE932047, Traes_3DS_9B5001490, Traes_3DS_AEE27C6BB, Traes_3DS_B12C1908F,
Traes_3DS_BBC3A1CDB, Traes_3DS_C17191AB0, Traes_3DS_C64946054, Traes_3DS_C8E6F6BD8, Traes_3DS_D354413A1, Traes_3DS_E81AD624D, Traes_3DS_E92ACD23C, Traes_3DS_EE0DD8E0D, Traes_3DS_F6048CD91, Traes_3DS_FE3F9FD2F, Traes_4AL_005C75E88, Traes_4AL_00DB56D41, Traes_4AL_01616F95B, Traes_4AL_0524CD335, Traes_4AL_0698C0D39, Traes_4AL_0B6E8084A, Traes_4AL_0C3D39404, Traes_4AL_110D24FA8, Traes_4AL_11BB67057, Traes_4AL_128D87047, Traes_4AL_183B28E08, Traes_4AL_1CE09621C, Traes_4AL_2028C436C, Traes_4AL_24F8F34EE, Traes_4AL_263EE0051,
Traes_4AL_2E26DE3F6, Traes_4AL_2F7E6536A, Traes_4AL_33DC06CA7, Traes_4AL_3BE165BEC, Traes_4AL_3E558530B, Traes_4AL_4231650FC, Traes_4AL_42FD13EC2, Traes_4AL_47E925781, Traes_4AL_4954CD38D, Traes_4AL_4D0EE1369, Traes_4AL_508BBC1E9, Traes_4AL_50F7B0868, Traes_4AL_510245D571, Traes_4AL_54EB84FD0, Traes_4AL_58F9FBC2E, Traes_4AL_5AA1DFD55, Traes_4AL_6411D2E1F, Traes_4AL_6CAC6E008, Traes_4AL_71CD6D929, Traes_4AL_7342257DA, Traes_4AL_7541D0C33, Traes_4AL_77A43AE68, Traes_4AL_797E2E58E, Traes_4AL_7E627E983, Traes_4AL_8326536F6,
Traes_4AL_9AE77B9B9, Traes_4AL_9FC6CA3EF, Traes_4AL_A21C27BCB, Traes_4AL_A2B0A2263, Traes_4AL_A5BC0BDBA, Traes_4AL_A9D352A03, Traes_4AL_A9FE93DB7, Traes_4AL_AA4D813DE, Traes_4AL_ABD465CB6, Traes_4AL_B00E23B2D, Traes_4AL_B2F48F9FA, Traes_4AL_B34211946, Traes_4AL_B6413EE82, Traes_4AL_B6B127BFF, Traes_4AL_C30406196, Traes_4AL_C3BFBE714, Traes_4AL_C5050FD87, Traes_4AL_C6ADF44E1, Traes_4AL_CC5803BED, Traes_4AL_CCF365247, Traes_4AL_CF0AB0643, Traes_4AL_D96490765, Traes_4AL_DDD5A1D05, Traes_4AL_DEDDEE2BB, Traes_4AL_E3B6E78A0,
Traes_4AL_E44C6DAD4, Traes_4AL_E44C6DAD41, Traes_4AL_E9FD810DB, Traes_4AL_EFBE51CB6, Traes_4AL_F1CD6BBBC, Traes_4AL_F60C6A5D0, Traes_4AL_F853C8660, Traes_4AL_F94792B9A, Traes_4AL_FD22E668D, Traes_4AL_FD22E668D1, Traes_4AS_0D40CC199, Traes_4AS_1BEB20E15, Traes_4AS_2603E68AF, Traes_4AS_2D14000EC, Traes_4AS_47278913B, Traes_4AS_4BE97C0F4, Traes_4AS_4DBAE983F, Traes_4AS_5535CF08E, Traes_4AS_5723F1A34, Traes_4AS_5A12B6DDE, Traes_4AS_5ED019F20, Traes_4AS_6411D2E1F, Traes_4AS_74EE1FD0E, Traes_4AS_776375B2E, Traes_4AS_830B8DBAF,
Traes_4AS_8407C90D81, Traes_4AS_86F1F1FDA, Traes_4AS_94D7A563D, Traes_4AS_9A9C84490, Traes_4AS_A03AC635D, Traes_4AS_A113A90A5, Traes_4AS_A31F05466, Traes_4AS_A4B38E814, Traes_4AS_A65DDCD05, Traes_4AS_A7507A8AF, Traes_4AS_A78282154, Traes_4AS_ABA00C290, Traes_4AS_BA12D96BA, Traes_4AS_BAF81FFF7, Traes_4AS_C5AE1BBDD, Traes_4AS_C8CB45702, Traes_4AS_CAC6C49E0, Traes_4AS_CE4C51168, Traes_4AS_D58530D14, Traes_4AS_D601C6E01, Traes_4AS_D81176DF4, Traes_4AS_D9BB27735, Traes_4AS_DC89FB9A5, Traes_4AS_DD10A5317, Traes_4AS_DEDBA8CC0,
Traes_4AS_E762593AD1, Traes_4AS_EF5C93EB5, Traes_4AS_F0F7FAD24, Traes_4BL_04B01EA0C, Traes_4BL_09910AFF8, Traes_4BL_0F72E76F1, Traes_4BL_133E8FFC2, Traes_4BL_19FA6DCAD, Traes_4BL_2D0FC8943, Traes_4BL_3C635260F1, Traes_4BL_3FD6EB34B, Traes_4BL_42CBC828B, Traes_4BL_42EEB1AAD, Traes_4BL_498E7221D, Traes_4BL_527FF3DD8, Traes_4BL_52E0F4F0C, Traes_4BL_6AD875D11, Traes_4BL_6D772D95E, Traes_4BL_6EDF8E0E3, Traes_4BL_754BEE2B7, Traes_4BL_7D2409065, Traes_4BL_8539D8961, Traes_4BL_87DB9E44C, Traes_4BL_88634CB1B, Traes_4BL_89CE41009,
Traes_4BL_8E9618E24, Traes_4BL_92C706B5D, Traes_4BL_96686D10D, Traes_4BL_9B1FD32C6, Traes_4BL_A25367D68, Traes_4BL_A48C29364, Traes_4BL_A49A5AE66, Traes_4BL_A5D686575, Traes_4BL_A71648154, Traes_4BL_AD258E8D0, Traes_4BL_B1F85004D, Traes_4BL_B3BFE621F, Traes_4BL_B42CCCD3A, Traes_4BL_C247E3780, Traes_4BL_C2D358ED7, Traes_4BL_C412880AE, Traes_4BL_CE7F9BB27, Traes_4BL_D01E3A8D7, Traes_4BL_D03F777D1, Traes_4BL_D62C8D3DE, Traes_4BL_D75271319, Traes_4BL_DA1CE6B1A, Traes_4BL_DB9065001, Traes_4BL_E01EDE97C, Traes_4BL_E2397195B,
Traes_4BL_F42F809FF, Traes_4BL_F858A2E97, Traes_4BS_00E6DD0F9, Traes_4BS_06D37DA57, Traes_4BS_071057247, Traes_4BS_08F3A9D92, Traes_4BS_095DC0EB9, Traes_4BS_0B76BC2BB, Traes_4BS_10BDD27F9, Traes_4BS_1729D563E, Traes_4BS_1AFBFA03C, Traes_4BS_1DCF82CB7, Traes_4BS_217F02E63, Traes_4BS_23455E24F, Traes_4BS_256F7CDFD, Traes_4BS_260FE6F1B, Traes_4BS_285DEFB81, Traes_4BS_32B866B33, Traes_4BS_35214F948, Traes_4BS_45ADDA86C, Traes_4BS_481D51B66, Traes_4BS_4D4146347, Traes_4BS_526B62D26, Traes_4BS_55D85E311, Traes_4BS_56EF3CDBD,
Traes_4BS_57F165BB1, Traes_4BS_5CA4192C6, Traes_4BS_5D683AEC1, Traes_4BS_6253482BD, Traes_4BS_6592C8BFB, Traes_4BS_78A2FF067, Traes_4BS_7BD8F662C, Traes_4BS_7BF159605, Traes_4BS_85666ADAF, Traes_4BS_880FA02AB, Traes_4BS_920D08B4D, Traes_4BS_92426F5BD, Traes_4BS_979B49D1A, Traes_4BS_A4F9381E21, Traes_4BS_A4F9381E22, Traes_4BS_A7B66E010, Traes_4BS_A9D7BC762, Traes_4BS_AB9EE132F, Traes_4BS_AD4D5EABC, Traes_4BS_AD5BC4F6E, Traes_4BS_BCAB8BC16, Traes_4BS_BD47B310E, Traes_4BS_CAB49F977, Traes_4BS_F30EEB99D, Traes_4DL_02FA951AF,
Traes_4DL_0913AEE2D, Traes_4DL_0A609D263, Traes_4DL_15C81179A, Traes_4DL_170090746, Traes_4DL_1AAF724AA1, Traes_4DL_2035398EA, Traes_4DL_22CD159AE, Traes_4DL_26ECC8DDC, Traes_4DL_2BAD5E726, Traes_4DL_3550687B0, Traes_4DL_3C859E5EF, Traes_4DL_3E52FD9F4, Traes_4DL_405632504, Traes_4DL_40C35F92C, Traes_4DL_4BB6D697E, Traes_4DL_4DD8BAC21, Traes_4DL_4F26861DD, Traes_4DL_52F99CAC8, Traes_4DL_54206FBF3, Traes_4DL_54206FBF31, Traes_4DL_5C688784F, Traes_4DL_5DDA2F9ED, Traes_4DL_694F55429, Traes_4DL_7379B166A, Traes_4DL_74C40D670,
Traes_4DL_75F01F0D8, Traes_4DL_8156B39DF, Traes_4DL_81C80C9F4, Traes_4DL_81FDCC790, Traes_4DL_84745919A, Traes_4DL_8B9AA5520, Traes_4DL_904DF08AB, Traes_4DL_905A85957, Traes_4DL_92ECF403B, Traes_4DL_97A158630, Traes_4DL_99168B17C, Traes_4DL_9C8C478A9, Traes_4DL_A1C5EBF001, Traes_4DL_A4D4A24AF, Traes_4DL_A4E45D9ED, Traes_4DL_A6EB59368, Traes_4DL_A84FCBEF8, Traes_4DL_A8E45AC21, Traes_4DL_AB68FBD6C, Traes_4DL_B4CBFD6B4, Traes_4DL_B70EAE46C, Traes_4DL_BAEDDDDFE, Traes_4DL_BC0D2E417, Traes_4DL_C0CB99E85, Traes_4DL_C2D4BF9AB,
Traes_4DL_C2F35966E, Traes_4DL_C8977947C, Traes_4DL_D05A7012F, Traes_4DL_D49E6F6C8, Traes_4DL_E18E8AE8F, Traes_4DL_E23564FB1, Traes_4DL_E9801DD6D, Traes_4DL_ED8E18077, Traes_4DL_F13A91E37, Traes_4DL_F31F9F02F, Traes_4DL_FBF95B5AF, Traes_4DL_FD010545A, Traes_4DS_11C3B0459, Traes_4DS_234713A1E, Traes_4DS_252B8880E, Traes_4DS_2C6FC6685, Traes_4DS_2D4442046, Traes_4DS_2EEB4E70B, Traes_4DS_64470C9A5, Traes_4DS_6A7EDE503, Traes_4DS_79691C232, Traes_4DS_7BFAC49C2, Traes_4DS_808AD9543, Traes_4DS_83BA620C6, Traes_4DS_8CDF24CEF,
Traes_4DS_9179FF158, Traes_4DS_9268B46A7, Traes_4DS_990D31BB1, Traes_4DS_99508C00B, Traes_4DS_9AE2030AE, Traes_4DS_A0186B942, Traes_4DS_B0F4403F4, Traes_4DS_B2258FDCC, Traes_4DS_B6D778B5C, Traes_4DS_BABF96DAF, Traes_4DS_BD8D12F871, Traes_4DS_C5E6E623F, Traes_4DS_CC9F9317E, Traes_4DS_D9E2E0DFC, Traes_4DS_DA077BB06, Traes_4DS_F8096F2C2, Traes_4DS_FD852DACD, Traes_4DS_FF41BD3B9, Traes_5AL_02C1FC147, Traes_5AL_0C84C364B, Traes_5AL_1108D13DD, Traes_5AL_11EF1ED8A, Traes_5AL_13784C39B, Traes_5AL_1639C7AB0, Traes_5AL_1669E674D,
Traes_5AL_1815EEACC, Traes_5AL_2525FF4C7, Traes_5AL_2776D04B2, Traes_5AL_31CDB68F2, Traes_5AL_3BDFF976D, Traes_5AL_44362F3EE, Traes_5AL_4A718B292, Traes_5AL_4EBA82A84, Traes_5AL_53A2D30B7, Traes_5AL_54F60C317, Traes_5AL_55A4661F4, Traes_5AL_64A3B1812, Traes_5AL_767058F08, Traes_5AL_7A8E83F53, Traes_5AL_7C768531B, Traes_5AL_89B142460, Traes_5AL_89B430546, Traes_5AL_8F522953F, Traes_5AL_98F30E713, Traes_5AL_99493C9A9, Traes_5AL_9CEA4EE7B, Traes_5AL_A812709F2, Traes_5AL_AC0A32629, Traes_5AL_B1FE1EF12, Traes_5AL_B248F5775,
Traes_5AL_B67D6B567, Traes_5AL_BBF4F1174, Traes_5AL_C3CBFFB8D, Traes_5AL_C5F21415C, Traes_5AL_CEA70B5C31, Traes_5AL_D3DECBBBF, Traes_5AL_D613D4F93, Traes_5AL_D661A69CE, Traes_5AL_D8F0B5A60, Traes_5AL_DC975C4DB, Traes_5AL_DDCA232FC, Traes_5AL_E24612301, Traes_5AL_E2E09A685, Traes_5AL_E73AB112A, Traes_5AL_EAF355B22, Traes_5AL_F31F6E9EA, Traes_5AL_F49663738, Traes_5AL_F7F4993E8, Traes_5AS_0A11EC185, Traes_5AS_0B794DAAE, Traes_5AS_1801220E6, Traes_5AS_2646F5EEE, Traes_5AS_2BCB45FE5, Traes_5AS_306958C89, Traes_5AS_4436E768F,
Traes_5AS_4931A4B26, Traes_5AS_4A059C548, Traes_5AS_4B8974198, Traes_5AS_4D17CFC07, Traes_5AS_509D1D882, Traes_5AS_5AEBD0B67, Traes_5AS_5B9D5E067, Traes_5AS_62CC650D3, Traes_5AS_7D519210E, Traes_5AS_A837138FD, Traes_5AS_C7A2BE5AD, Traes_5AS_CF2580F16, Traes_5AS_D0B1C2E88, Traes_5AS_D8DA980DA, Traes_5AS_DBE3EBA44, Traes_5AS_DC4BCA11F, Traes_5AS_E7C232D1D, Traes_5AS_EC39BB7B6, Traes_5AS_FFF407CC6, Traes_5BL_0333145DD, Traes_5BL_049CB21F11, Traes_5BL_0F0DEF5AD, Traes_5BL_0F855F61D, Traes_5BL_111F425F6, Traes_5BL_1534784E6,
Traes_5BL_15D70D9A1, Traes_5BL_16DA2DF8A, Traes_5BL_1A71DA9BD, Traes_5BL_1C0FFBD1D, Traes_5BL_1D2A919F5, Traes_5BL_21461019D, Traes_5BL_239C3C584, Traes_5BL_25FBDAB04, Traes_5BL_273625E5A, Traes_5BL_29C66862B, Traes_5BL_2B4C22EDA, Traes_5BL_31A4C968B, Traes_5BL_3503725F1, Traes_5BL_36EBD512B, Traes_5BL_370626D39, Traes_5BL_370D667EC, Traes_5BL_375725FCB, Traes_5BL_3778C3631, Traes_5BL_377F4D4C6, Traes_5BL_3892C17DC, Traes_5BL_3971D82BB, Traes_5BL_3A0D38E89, Traes_5BL_3BF83942C, Traes_5BL_3DB4E3A36, Traes_5BL_3E06A51F0,
Traes_5BL_41B61C58F, Traes_5BL_41B61C58F1, Traes_5BL_4329BF6A2, Traes_5BL_44D313A80, Traes_5BL_47E0179A2, Traes_5BL_4B4BEC652, Traes_5BL_4F4E0B862, Traes_5BL_4FB7258DD, Traes_5BL_50907866A, Traes_5BL_50A355E47, Traes_5BL_51DB820A1, Traes_5BL_52DC7F344, Traes_5BL_540D1A2C7, Traes_5BL_57072F9D6, Traes_5BL_596AD1003, Traes_5BL_61E22E49C, Traes_5BL_62D9B877B, Traes_5BL_6343B4415, Traes_5BL_6399B3D5B, Traes_5BL_65A9C2483, Traes_5BL_67F01B7FA, Traes_5BL_67F21E70A, Traes_5BL_6AB821D78, Traes_5BL_6E99418D1, Traes_5BL_6FE9DCDA2,
Traes_5BL_71E6013D9, Traes_5BL_73EF0E0C6, Traes_5BL_775E720CC, Traes_5BL_79572CE25, Traes_5BL_7F59B65A3, Traes_5BL_80841D5CB, Traes_5BL_813CF7475, Traes_5BL_81C21388D, Traes_5BL_833F9BBCA, Traes_5BL_85B99B26B, Traes_5BL_87924B626, Traes_5BL_87E53DDDB, Traes_5BL_8C2F32515, Traes_5BL_8F098E421, Traes_5BL_8F6A371C1, Traes_5BL_9010C082A, Traes_5BL_91F474465, Traes_5BL_9812A4B62, Traes_5BL_99126318A, Traes_5BL_9A25C13B9, Traes_5BL_9B7B31989, Traes_5BL_9C06B1F0B, Traes_5BL_9C9CDAC7C, Traes_5BL_9EDCFE72A, Traes_5BL_A0ED5623C,
Traes_5BL_A161AC223, Traes_5BL_A1E6FC74F, Traes_5BL_A3C5D7C90, Traes_5BL_AA5911949, Traes_5BL_AAD137CCF, Traes_5BL_AB528184A, Traes_5BL_AE2168AEE, Traes_5BL_AEAB6BDAB, Traes_5BL_AED68C680, Traes_5BL_B25C017A2, Traes_5BL_B4B0A0A16, Traes_5BL_B602E1225, Traes_5BL_B65B0BACC, Traes_5BL_B7B05C9AF, Traes_5BL_B7B05C9AF1, Traes_5BL_BBF7FDD73, Traes_5BL_BC17E1F6F, Traes_5BL_BD3EBE983, Traes_5BL_BE75F32CC, Traes_5BL_C1D6B6B74, Traes_5BL_C318204D2, Traes_5BL_C52B6F6D6, Traes_5BL_CAC786051, Traes_5BL_CC18CAD72, Traes_5BL_CDE253521,
Traes_5BL_CF6B4C6F9, Traes_5BL_CF868508E, Traes_5BL_D01F10A33, Traes_5BL_D1DF6C31E, Traes_5BL_D203F3948, Traes_5BL_D27214492, Traes_5BL_D412D28CC, Traes_5BL_DE53199D3, Traes_5BL_E0FF3784C, Traes_5BL_E17ABC728, Traes_5BL_E1F6D3732, Traes_5BL_E220C7864, Traes_5BL_E2A5162A3, Traes_5BL_E2E0C1A3F, Traes_5BL_E38EF34AC, Traes_5BL_E86097AA2, Traes_5BL_EBA1CD957, Traes_5BL_EBD050E21, Traes_5BL_F2E0604AF, Traes_5BL_F42E0D205, Traes_5BL_F611D65E0, Traes_5BL_F6419E9D0, Traes_5BL_F9E03A429, Traes_5BL_FAB985C54, Traes_5BL_FC6D84B39,
Traes_5BL_FEA4A3A6E, Traes_5BS_0740DBBB0, Traes_5BS_138B56F09, Traes_5BS_2D53CF6FB, Traes_5BS_2F9DE6DA8, Traes_5BS_321AF7B69, Traes_5BS_340BA6209, Traes_5BS_39456DFAE, Traes_5BS_40B7DA6EE, Traes_5BS_52A97D09A, Traes_5BS_712780763, Traes_5BS_7525DE870, Traes_5BS_7525DE8701, Traes_5BS_77545E4C2, Traes_5BS_83CDABBCF, Traes_5BS_87F876396, Traes_5BS_8A07A2FC0, Traes_5BS_8BE12AE0B, Traes_5BS_95B81E106, Traes_5BS_ACBC9FD12, Traes_5BS_AD7853E99, Traes_5BS_B41FDD6AA, Traes_5BS_B9830986D, Traes_5BS_C2ECA1414, Traes_5BS_CCDBFFE79,
Traes_5BS_CFBE4B8F1, Traes_5BS_D9EB27D7C, Traes_5BS_E431D5D9D, Traes_5BS_F45F6DEC9, Traes_5DL_02E63E038, Traes_5DL_0A7A22BEB, Traes_5DL_0C5F4342D, Traes_5DL_0CE0D77011, Traes_5DL_0FDE3E580, Traes_5DL_111B3D6FF, Traes_5DL_1299E23A4, Traes_5DL_14E64F263, Traes_5DL_15359816B, Traes_5DL_17E38786F, Traes_5DL_1861C7DC5, Traes_5DL_188674A62, Traes_5DL_1B10D9E0E, Traes_5DL_1C167EFA7, Traes_5DL_1FD446801, Traes_5DL_227F37A1B, Traes_5DL_23CBF391D, Traes_5DL_2493B1734, Traes_5DL_24E161E8F, Traes_5DL_267B28D66, Traes_5DL_27E86A902,
Traes_5DL_29301E31C, Traes_5DL_2C6BEA648, Traes_5DL_2D96C2BFD, Traes_5DL_2E6379A5D, Traes_5DL_309650024, Traes_5DL_32522985E, Traes_5DL_32F4D427B, Traes_5DL_33053A549, Traes_5DL_33A74082E, Traes_5DL_33BEF3CA3, Traes_5DL_3688C6292, Traes_5DL_39926945A, Traes_5DL_3B0E69498, Traes_5DL_3E77D28A6, Traes_5DL_41D260903, Traes_5DL_41E3B1B23, Traes_5DL_42940533B, Traes_5DL_46F94DAAA1, Traes_5DL_47101DD5D, Traes_5DL_47262FA8C, Traes_5DL_47448F729, Traes_5DL_4ABC24378, Traes_5DL_5B0D1B92A, Traes_5DL_5B9166488, Traes_5DL_5CD52FFD5,
Traes_5DL_5CD52FFD51, Traes_5DL_5E1EF029C, Traes_5DL_5E35DBD92, Traes_5DL_5FD3B95C7, Traes_5DL_63C30FA61, Traes_5DL_67EF60096, Traes_5DL_6953A23DA, Traes_5DL_6A8DA8499, Traes_5DL_6CDEEA6A6, Traes_5DL_6CEB3F3BB, Traes_5DL_743DA89B1, Traes_5DL_7B876900D, Traes_5DL_7BED2AD04, Traes_5DL_7D3A77359, Traes_5DL_7F21A5492, Traes_5DL_7F3ABFDD6, Traes_5DL_7F82B2331, Traes_5DL_7F872A678, Traes_5DL_80474C1EF, Traes_5DL_81DF02B93, Traes_5DL_828B0D1D0, Traes_5DL_831BD5039, Traes_5DL_8549BB1F8, Traes_5DL_89190A61A, Traes_5DL_8A495CC14,
Traes_5DL_8ABCB84A7, Traes_5DL_8B266EC63, Traes_5DL_8CE2482E6, Traes_5DL_8D0BB95F2, Traes_5DL_945C02F34, Traes_5DL_97FE5E33B, Traes_5DL_9824E97A8, Traes_5DL_99E1BA06E, Traes_5DL_9BA15A970, Traes_5DL_9ED9AF2CA, Traes_5DL_A2A5A19B4, Traes_5DL_A7B727074, Traes_5DL_AA55FBE2C, Traes_5DL_ACC63BBE8, Traes_5DL_ACFBF1F42, Traes_5DL_ADF051D19, Traes_5DL_B245CD82B, Traes_5DL_B27E96B65, Traes_5DL_B384EDFA1, Traes_5DL_B409707A8, Traes_5DL_B410488BC, Traes_5DL_B835B25B7, Traes_5DL_B8863E2E0, Traes_5DL_B89CD8432, Traes_5DL_BA6A0FC20,
Traes_5DL_BB2DEEC83, Traes_5DL_C3E576653, Traes_5DL_C48A077A1, Traes_5DL_C6C077BB9, Traes_5DL_CD17C5278, Traes_5DL_CF2339BD4, Traes_5DL_D1095CE51, Traes_5DL_D19F361B7, Traes_5DL_D1D0CA79E, Traes_5DL_D1DBFD553, Traes_5DL_D1E86E162, Traes_5DL_D30112BA7, Traes_5DL_D58768AC8, Traes_5DL_D95FC5A14, Traes_5DL_DF7BB152F, Traes_5DL_E46E40278, Traes_5DL_E5141A6E7, Traes_5DL_E5F053281, Traes_5DL_EBC032C52, Traes_5DL_EDE3848B6, Traes_5DL_F075AAD29, Traes_5DL_F0E535970, Traes_5DL_F30C83ADE, Traes_5DL_F358F3654, Traes_5DL_F5063699D,
Traes_5DL_F657BF165, Traes_5DL_FA626A188, Traes_5DL_FBB295249, Traes_5DS_06C36AE45, Traes_5DS_07831051F, Traes_5DS_07831051F1, Traes_5DS_0F9E7740E, Traes_5DS_16DF86C42, Traes_5DS_19B90732F, Traes_5DS_1C30ABCD3, Traes_5DS_3276C3054, Traes_5DS_3470B5005, Traes_5DS_3F0A00B56, Traes_5DS_46DA59A21, Traes_5DS_4859AC7D7, Traes_5DS_4A308315B, Traes_5DS_4E6C04824, Traes_5DS_4E6C048241, Traes_5DS_4E6C048242, Traes_5DS_4E6C048243, Traes_5DS_5B70A2EBA, Traes_5DS_5C5E450C1, Traes_5DS_6CD14BA43, Traes_5DS_74CC0DF6D, Traes_5DS_8655BACD4,
Traes_5DS_903A67B97, Traes_5DS_940304198, Traes_5DS_9C4213631, Traes_5DS_A586F7675, Traes_5DS_B0BE4E0F9, Traes_5DS_B1785331F, Traes_5DS_C9357B54F, Traes_5DS_D0C011692, Traes_5DS_D92348F2E, Traes_5DS_E5971A8AB, Traes_5DS_E6E053051, Traes_5DS_E99A6F82F, Traes_5DS_EE2428362, Traes_5DS_F2FEE3642, Traes_5DS_F49283B77, Traes_5DS_FF7A5D509, Traes_6AL_033D6C680, Traes_6AL_088483FFC, Traes_6AL_1ACC8FC1B, Traes_6AL_1C51A2182, Traes_6AL_1E147D8C3, Traes_6AL_2322F24EC, Traes_6AL_26144F78E, Traes_6AL_27E51A742, Traes_6AL_2A4B93A66,
Traes_6AL_3357B534B, Traes_6AL_35D97E777, Traes_6AL_36AB0312C, Traes_6AL_412CE3037, Traes_6AL_4211C8BD3, Traes_6AL_42AEB5299, Traes_6AL_44AA5642C, Traes_6AL_4815187D4, Traes_6AL_49C0863AE, Traes_6AL_54260E477, Traes_6AL_54C680E88, Traes_6AL_552B6931D, Traes_6AL_5ADE59E0F, Traes_6AL_5DF4A5674, Traes_6AL_62A161E0F, Traes_6AL_643CE8D7C, Traes_6AL_6C83EA2A1, Traes_6AL_70042AA23, Traes_6AL_77C81F092, Traes_6AL_7C52ECD20, Traes_6AL_7DA66F027, Traes_6AL_835866EA9, Traes_6AL_8FD5041E7, Traes_6AL_9602983B3, Traes_6AL_979D45530,
Traes_6AL_A80742865, Traes_6AL_A923A5347, Traes_6AL_AC87E1B0B, Traes_6AL_BC4C52162, Traes_6AL_BD069D989, Traes_6AL_BD69542B7, Traes_6AL_C13753B31, Traes_6AL_D11827106, Traes_6AL_D5C07AF06, Traes_6AL_DF6863EF7, Traes_6AL_E35C8085A, Traes_6AL_E35C8085A1, Traes_6AL_E8F6812B1, Traes_6AL_EE7541F47, Traes_6AL_F5BFFCA3E, Traes_6AS_06B298DCD, Traes_6AS_13B35201B, Traes_6AS_1B66DFC37, Traes_6AS_24E61E96B, Traes_6AS_2BE85E20D1, Traes_6AS_2CE67423B, Traes_6AS_3F66BF8A3, Traes_6AS_3FD72A326, Traes_6AS_475EE0A18, Traes_6AS_5A93557EF,
Traes_6AS_5B414F54C, Traes_6AS_67BDA6001, Traes_6AS_6AD68B204, Traes_6AS_760F5B9E1, Traes_6AS_77DC1FF35, Traes_6AS_79F1082E8, Traes_6AS_81704FC36, Traes_6AS_8702F484A, Traes_6AS_88F5130F6, Traes_6AS_8B34965E8, Traes_6AS_9321C1C5B, Traes_6AS_94B61ADF8, Traes_6AS_9596E4B58, Traes_6AS_99102B19F, Traes_6AS_992ED2B28, Traes_6AS_A2889A2E4, Traes_6AS_A42E71A00, Traes_6AS_ABC65BD89, Traes_6AS_AD1AE3C44, Traes_6AS_AE16EFFA8, Traes_6AS_B801EA659, Traes_6AS_BBF3A134B, Traes_6AS_BE330DFE7, Traes_6AS_C4E6D746E, Traes_6AS_C79E58954,
Traes_6AS_CC5E41F10, Traes_6AS_CE8BAAE7A, Traes_6AS_CEFF2587B, Traes_6AS_CF0AB9BAB, Traes_6AS_CFE0C9A41, Traes_6AS_D5B75A7CF, Traes_6AS_D6C1075A5, Traes_6AS_D902F1E42, Traes_6AS_DCB0B1349, Traes_6AS_E313203D0, Traes_6AS_E400C68F4, Traes_6AS_E60FDC38F1, Traes_6AS_F9782BB9F, Traes_6BL_0C47ED9AC, Traes_6BL_0E385CD32, Traes_6BL_1037AC7B4, Traes_6BL_190AC1B9B, Traes_6BL_322DA92B5, Traes_6BL_34C164C83, Traes_6BL_478B0A257, Traes_6BL_51A18A82E, Traes_6BL_56A20163D, Traes_6BL_6B995E071, Traes_6BL_6CEA1D75C, Traes_6BL_6CEA1D75C1,
Traes_6BL_6F18AFCE3, Traes_6BL_724171B65, Traes_6BL_729B4C623, Traes_6BL_75E18D62B, Traes_6BL_7CE1BB4AE, Traes_6BL_82AE2FF80, Traes_6BL_8E897C3DD, Traes_6BL_943B8B351, Traes_6BL_A5A986E6C, Traes_6BL_A8A2C574A, Traes_6BL_CE5E65186, Traes_6BL_DB93F8BA6, Traes_6BL_DC2584EF5, Traes_6BL_E07C0BA55, Traes_6BL_E1FB99DBD, Traes_6BL_E9622C21E, Traes_6BL_EB5F54D57, Traes_6BL_F5A80E9D3, Traes_6BL_F68D3F737, Traes_6BL_F8C60E70C, Traes_6BL_FB6315CF8, Traes_6BL_FEAB65531, Traes_6BS_04456A8F7, Traes_6BS_0DD7912A4, Traes_6BS_14E37BDAB,
Traes_6BS_1E1FB96D8, Traes_6BS_3B4D88710, Traes_6BS_460814030, Traes_6BS_4B23FB2A3, Traes_6BS_4B40F6372, Traes_6BS_5EFD2BB72, Traes_6BS_60289FA38, Traes_6BS_6121C9705, Traes_6BS_6D5E36472, Traes_6BS_7FB8C0073, Traes_6BS_807073A3B, Traes_6BS_C65A5E85A, Traes_6BS_EE1BBAFD1, Traes_6BS_FA3763E29, Traes_6BS_FADEC34A0, Traes_6DL_0134751D2, Traes_6DL_088392534, Traes_6DL_09E90F538, Traes_6DL_13387303A, Traes_6DL_13EE30C41, Traes_6DL_1B8AB98C6, Traes_6DL_1C1F5DBA0, Traes_6DL_1F9D2DD9E, Traes_6DL_26D3F97D7, Traes_6DL_2BC91C48C,
Traes_6DL_2C4C7176F, Traes_6DL_2D910DA74, Traes_6DL_30F715B53, Traes_6DL_3B9E63F04, Traes_6DL_47080B1C0, Traes_6DL_47080B1C01, Traes_6DL_47080B1C02, Traes_6DL_4F7ACC01F, Traes_6DL_552D41920, Traes_6DL_59ED23E3A, Traes_6DL_5C4CCEFB4, Traes_6DL_5DE35B12C, Traes_6DL_5EF8EAD26, Traes_6DL_61259605F, Traes_6DL_6C593B3E3, Traes_6DL_6DC75B590, Traes_6DL_6EC6422A5, Traes_6DL_73C84031F, Traes_6DL_763A2ADFB, Traes_6DL_81189F084, Traes_6DL_8348C51D7, Traes_6DL_87C2CC844, Traes_6DL_8BAAC240D, Traes_6DL_92E376981, Traes_6DL_9AD655CD3,
Traes_6DL_9F91FEADD, Traes_6DL_A4387A27F, Traes_6DL_AC45C7E28, Traes_6DL_AF0A9560C, Traes_6DL_B28562893, Traes_6DL_B2B9FE28C, Traes_6DL_B2B9FE28C1, Traes_6DL_B2B9FE28C2, Traes_6DL_BB23C8EDB, Traes_6DL_BC96FBEE2, Traes_6DL_C1C8B54BF, Traes_6DL_C230EB5A0, Traes_6DL_C318F67AD, Traes_6DL_C8E6F6BD8, Traes_6DL_DA233B945, Traes_6DL_E1A4AEAA0, Traes_6DL_EEF0D4C9C, Traes_6DL_EF6D5D4FA, Traes_6DL_F863C67B9, Traes_6DL_F9589C62A, Traes_6DL_FF4C8C4AB, Traes_6DS_0515A0974, Traes_6DS_07A62196E, Traes_6DS_086930130, Traes_6DS_08F52DEBD,
Traes_6DS_11E957F4D, Traes_6DS_130295817, Traes_6DS_229582CBC, Traes_6DS_320989EBE, Traes_6DS_5631CF5E5, Traes_6DS_5E36DC72C, Traes_6DS_5EE5BC9B3, Traes_6DS_66DA24FEB, Traes_6DS_6975B51071, Traes_6DS_6F0319514, Traes_6DS_7876A591C, Traes_6DS_8864CC635, Traes_6DS_92E3C3B7E, Traes_6DS_9CD7CD0AB, Traes_6DS_A288F7084, Traes_6DS_A3249A153, Traes_6DS_AFF268B3B, Traes_6DS_C3E4CCAAC, Traes_6DS_C58EC635A, Traes_6DS_C7C1FFE0C, Traes_6DS_C7D4BC9C4, Traes_6DS_D1A8AD644, Traes_6DS_D8300E50E, Traes_6DS_E0FD61378, Traes_6DS_E8AEB352A,
Traes_6DS_F25440411, Traes_6DS_F27ABC4B6, Traes_6DS_F65A5FD04, Traes_6DS_FF73B1472, Traes_7AL_138CA9C35, Traes_7AL_1453BA604, Traes_7AL_17EF1FF01, Traes_7AL_199EA4BA2, Traes_7AL_1AE4B1087, Traes_7AL_1E62CBC95, Traes_7AL_20DD351C2, Traes_7AL_256785024, Traes_7AL_3287E3C9D, Traes_7AL_35E9A3E91, Traes_7AL_4636AD6B7, Traes_7AL_46EA905C1, Traes_7AL_478E4EFEB, Traes_7AL_48C81DE03, Traes_7AL_48C81DE031, Traes_7AL_510A422EF, Traes_7AL_5BB4F681E, Traes_7AL_6054A85B8, Traes_7AL_610067281, Traes_7AL_6AA5BACC7, Traes_7AL_6C94D6216,
Traes_7AL_70443F4FA, Traes_7AL_74CC91D39, Traes_7AL_7A2639A1B, Traes_7AL_7D691F809, Traes_7AL_9224302A9, Traes_7AL_9A56C6442, Traes_7AL_A15464459, Traes_7AL_A9FD754D6, Traes_7AL_B23CC9F9F, Traes_7AL_B9FB00BBC, Traes_7AL_BC824A3C3, Traes_7AL_BDB97667C, Traes_7AL_CB45FB733, Traes_7AL_CDA956087, Traes_7AL_D47DA2480, Traes_7AL_D93FC054C, Traes_7AL_E931A7EBF, Traes_7AL_EA538BD77, Traes_7AL_EB107B4CE, Traes_7AL_F14DA302B, Traes_7AL_F516C7DFF, Traes_7AL_FA24031B5, Traes_7AS_012E5B1DA, Traes_7AS_0B0DC9CE5, Traes_7AS_0B394DED8,
Traes_7AS_0E8426CA6, Traes_7AS_135C2EB70, Traes_7AS_185697107, Traes_7AS_1C89ABBED, Traes_7AS_21A6B2E11, Traes_7AS_287FBD50C, Traes_7AS_2BB950094, Traes_7AS_34E62B4D9, Traes_7AS_3692C2D40, Traes_7AS_3985EF8D4, Traes_7AS_428E6CEAE, Traes_7AS_478B37D73, Traes_7AS_4D55EC2C0, Traes_7AS_4DF54F475, Traes_7AS_4E9AB3A15, Traes_7AS_51232E6A6, Traes_7AS_61A0B12F2, Traes_7AS_61CFC8716, Traes_7AS_631A20A84, Traes_7AS_6398221B7, Traes_7AS_6A4480EE7, Traes_7AS_74B19D5B6, Traes_7AS_76670DCAB, Traes_7AS_785E36779, Traes_7AS_7CB882E81,
Traes_7AS_7D9AE6E09, Traes_7AS_84DDD8FB3, Traes_7AS_98751AC12, Traes_7AS_A11C8B9F1, Traes_7AS_A78AD661A, Traes_7AS_A80BE362A, Traes_7AS_B2F0AB564, Traes_7AS_BB4A07546, Traes_7AS_BB6A2C031, Traes_7AS_C8CE03109, Traes_7AS_CBF8907D5, Traes_7AS_CC337803A, Traes_7AS_DD2CA7B30, Traes_7AS_DFAF9B882, Traes_7AS_E172ED7BE, Traes_7AS_EB043A711, Traes_7AS_ECEA82A9C, Traes_7AS_EE06BF5E8, Traes_7AS_F4DDF4C9B, Traes_7AS_F6548D955, Traes_7AS_F9E61753D, Traes_7AS_FB4C9848D, Traes_7AS_FE1EDFC3A, Traes_7AS_FFB7CAFC3, Traes_7BL_008C00447,
Traes_7BL_03672735D, Traes_7BL_08D9261DD, Traes_7BL_0CB2E0275, Traes_7BL_11447BB201, Traes_7BL_11C5C7BC4, Traes_7BL_15AECFE47, Traes_7BL_16F8858AC, Traes_7BL_1AB5FE711, Traes_7BL_1B7D7BE02, Traes_7BL_27A1537FC, Traes_7BL_28E519867, Traes_7BL_2E24532BD, Traes_7BL_3908B177B, Traes_7BL_3F3BEADA3, Traes_7BL_3F820DEBB, Traes_7BL_668EB5E11, Traes_7BL_687311C5D, Traes_7BL_68F99432A, Traes_7BL_8312EAB48, Traes_7BL_88BAA38C6, Traes_7BL_A46CFE532, Traes_7BL_A4A81942D, Traes_7BL_A54AA7230, Traes_7BL_A656B2385, Traes_7BL_A7BC41079,
Traes_7BL_B6B941262, Traes_7BL_C5FBEF2DE, Traes_7BL_D4D01ADDD, Traes_7BL_D5B527888, Traes_7BL_DCCE6735D, Traes_7BL_E69657E80, Traes_7BL_F1BCE456A, Traes_7BL_F24C3041A, Traes_7BL_F24C3041A1, Traes_7BL_FFE81B381, Traes_7BS_20BB970B7, Traes_7BS_241F229A8, Traes_7BS_2EF473B22, Traes_7BS_474D2C23F, Traes_7BS_51188D64E, Traes_7BS_5A0E77FB8, Traes_7BS_61186895C, Traes_7BS_680D8E322, Traes_7BS_69DECBBC0, Traes_7BS_704A245EA, Traes_7BS_70611D48F, Traes_7BS_81D0FE941, Traes_7BS_86C0E0360, Traes_7BS_910A10BDC, Traes_7BS_918B1FB5B,
Traes_7BS_A92305295, Traes_7BS_AFA3E4C97, Traes_7BS_B0287F5F9, Traes_7BS_B5D495146, Traes_7BS_C04CCA52A, Traes_7BS_CEF7551F2, Traes_7BS_D316EAF19, Traes_7BS_EB50DB903, Traes_7BS_F0CE62CCC, Traes_7DL_037F2A4F4, Traes_7DL_06785BEE8, Traes_7DL_0CB0BE67D, Traes_7DL_1165568DA, Traes_7DL_229A99D18, Traes_7DL_28611AD8D, Traes_7DL_2B097FCAB, Traes_7DL_2DB8DE393, Traes_7DL_32EEA9748, Traes_7DL_33BB5BE33, Traes_7DL_34A297D06, Traes_7DL_35C4D1A4C, Traes_7DL_36BC42B1F, Traes_7DL_383F5DADE, Traes_7DL_3B21E04CF, Traes_7DL_3F49AF0E1,
Traes_7DL_40F8B159E1, Traes_7DL_4380D9B78, Traes_7DL_4590DDA9A, Traes_7DL_4661A09BA, Traes_7DL_50ED7AFF4, Traes_7DL_5577D38E8, Traes_7DL_56EA43DEF, Traes_7DL_5AA766253, Traes_7DL_5D9E515FF, Traes_7DL_62D5D1C30, Traes_7DL_639F73B6C, Traes_7DL_67EAA72F1, Traes_7DL_68257AC66, Traes_7DL_7213DE8AF, Traes_7DL_779FA1CDD, Traes_7DL_7A5E24F1C, Traes_7DL_7A8C30CB7, Traes_7DL_7DBDF8038, Traes_7DL_7F72CDA1F, Traes_7DL_85F15FD45, Traes_7DL_88DE10A78, Traes_7DL_8984D5B85, Traes_7DL_8AE9DEFCD, Traes_7DL_90CD3809F, Traes_7DL_990AA8467,
Traes_7DL_AB55D9F4E, Traes_7DL_B1F79B516, Traes_7DL_B3F049C69, Traes_7DL_B4D442F3A, Traes_7DL_B6B95FA82, Traes_7DL_B967AF451, Traes_7DL_BBC11127D, Traes_7DL_BF0FB78FF, Traes_7DL_C02DC21EF, Traes_7DL_C1AEA1148, Traes_7DL_C3F07D103, Traes_7DL_C6CFED1F8, Traes_7DL_C77C7894B, Traes_7DL_CFEFE280C, Traes_7DL_D282D3A90, Traes_7DL_D97CBECCD, Traes_7DL_DB979A72F, Traes_7DL_E05FB11B4, Traes_7DL_E112B4B32, Traes_7DL_E585517CC, Traes_7DL_E71974C9D, Traes_7DL_E9D7C13BC, Traes_7DL_ECF3548C6, Traes_7DL_F130DB97D, Traes_7DL_FCD23BB40,
Traes_7DS_026F13B7C, Traes_7DS_0AA31C900, Traes_7DS_0E80E4836, Traes_7DS_0F7F68B8E, Traes_7DS_1B55AFAEC, Traes_7DS_2076C1B03, Traes_7DS_2BAD5E726, Traes_7DS_508AA14FD, Traes_7DS_53584A6AD, Traes_7DS_54B17752F, Traes_7DS_568F4BB84, Traes_7DS_5C754C7AE, Traes_7DS_5E657CF20, Traes_7DS_62264B1E9, Traes_7DS_6334E98E0, Traes_7DS_63D1C68751, Traes_7DS_659C88744, Traes_7DS_693EDF152, Traes_7DS_6E6567D4A, Traes_7DS_7254A96B4, Traes_7DS_72E5AEB00, Traes_7DS_7C8F1D55D, Traes_7DS_86B1FF717, Traes_7DS_87E0FB885, Traes_7DS_8A552FC5D

Regulon: Traes_1AS_1EE692FDC targets
